Mureine biosynthesis in Endomicrobium proavitum Rsa215

Genome GCF_001027545.1 (Other_Bacteria); 11 of 11 orthologous groups present.

- MurA, UDP-N-acetylglucosamine enolpyruvyl transferase (COG0766; EC 2.5.1.7): Epro_RS03420 (WP_052570593.1, 417 aa)
- MurB, UDP-N-acetylmuramate dehydrogenase (COG0812; 1.3.1.98): Epro_RS04770 (WP_052570859.1, 301 aa)
- MurC, UDP-N-acetylmuramate-alanine ligase (COG0773; EC 6.3.2.8): Epro_RS04775 (WP_082121498.1, 449 aa)
- MurD, UDP-N-acetylmuramoylalanine-D-glutamate ligase (COG0771; EC 6.3.2.9): Epro_RS01545 (WP_052569939.1, 434 aa)
- MurE, UDP-N-acetylmuramyl tripeptide synthase (COG0769; EC 6.3.2.13): Epro_RS01530 (WP_052569934.1, 509 aa)
- MurF, UDP-N-acetylmuramyl pentapeptide synthase (COG0770; EC 6.3.2.10): Epro_RS01535 (WP_052569936.1, 466 aa)
- Rfe, UDP-N-acetylmuramyl pentapeptide phosphotransferase/UDP-N-acetylglucosamine-1-phosphate transferase (COG0472; EC 2.7.8.13): Epro_RS01540 (WP_052569937.1, 361 aa), Epro_RS02425 (WP_052570253.1, 343 aa)
- MurG, UDP-N-acetylglucosamine:LPS N-acetylglucosamine transferase (COG0707; EC 2.4.1.227): Epro_RS01555 (WP_052569942.1, 357 aa)
- MurI, Glutamate racemase (COG0796; EC 5.1.1.3): Epro_RS00030 (WP_052569479.1, 276 aa)
- DdlA, D-alanine-D-alanine ligase (COG1181; EC 6.3.2.4): Epro_RS04765 (WP_052570858.1, 307 aa)
- Alr, Alanine racemase (COG0787; EC 5.1.1.1): Epro_RS00080 (WP_052569488.1, 391 aa)
